One subsystem of EMBL GEMs Gordonia soli NBRC 108243, a genome-scale metabolic model of Gordonia soli NBRC 108243: 15 reactions and 15 genes.
The model file names no subsystems; reactions are grouped by the subsystem or pathway that their identifiers have in BiGG, VMH, KEGG or MetaCyc, so a group may be only a fragment of its pathway.

1. Folate reductase, EC 1.5.1.3
   NADPH + Folate => 7,8-Dihydrofolate + NADP+  (cytosol)
   Genes: WP_007625245.1

2. Glycolaldehyde dehydrogenase, EC 1.2.1.21
   Glycolaldehyde + H2O + NAD+ => Glycolate + 2 H+ + NADH  (cytosol)
   Genes: WP_007619537.1 or WP_007623314.1 or WP_007624647.1

3. 2-amino-4-hydroxy-6-hydroxymethyldihydropteridine diphosphokinase
   ATP + 2 Amino 4 hydroxy 6 hydroxymethyl 7 8 dihydropteridine => AMP + H+ + 2 Amino 4 hydroxy 6 hydroxymethyl 7 8 dihydropteridine diphosphate  (cytosol)
   Genes: WP_007619983.1

4. Dihydropteroate synthase, EC 2.5.1.15
   4-Aminobenzoate + 2 Amino 4 hydroxy 6 hydroxymethyl 7 8 dihydropteridine diphosphate => Dihydropteroate + Diphosphate  (cytosol)
   Genes: WP_007616620.1 or WP_007619987.1

5. Aminomethyltransferase, EC 2.1.2.10
   5-Formyltetrahydrofolate + H+ => H2O + 5,10-Methenyltetrahydrofolate  (cytosol)
   Genes: WP_007622643.1

6. Methenyltetrahydrofolate cyclohydrolase, EC 3.5.4.9
   H2O + 5,10-Methenyltetrahydrofolate <=> 10-Formyltetrahydrofolate + H+  (cytosol)
   Genes: WP_040509441.1 or WP_083862784.1

7. Formyltetrahydrofolate deformylase, EC 3.5.1.10
   10-Formyltetrahydrofolate + H2O => Formate + H+ + 5,6,7,8-Tetrahydrofolate  (cytosol)
   Genes: WP_007623958.1

8. Glycine Cleavage System, EC 2.1.2.10
   Glycine + NAD+ + 5,6,7,8-Tetrahydrofolate => CO2 + 5,10-Methylenetetrahydrofolate + NADH + Ammonium  (cytosol)
   Genes: WP_007623015.1

9. Methylenetetrahydrofolate dehydrogenase (NADP), EC 1.5.1.5
   5,10-Methylenetetrahydrofolate + NADP+ <=> 5,10-Methenyltetrahydrofolate + NADPH  (cytosol)
   Genes: WP_040509441.1 or WP_083862784.1

10. Tetrahydrofolate aminomethyltransferase, EC 2.1.2.10
   H2O + 5,10-Methenyltetrahydrofolate => 5-Formyltetrahydrofolate + H+  (cytosol)

11. 5 formethyltetrahydrofolate cyclo ligase, EC 6.3.3.2
   5-Formyltetrahydrofolate + ATP => ADP + 5,10-Methenyltetrahydrofolate + Phosphate  (cytosol)
   Genes: WP_007621053.1

12. Methylenetetrahydrofolate dehydrogenase  NAD, EC 1.5.1.15
   5,10-Methylenetetrahydrofolate + NAD+ => 5,10-Methenyltetrahydrofolate + NADH  (cytosol)
   Genes: WP_007619915.1 or WP_083862784.1

13. 5,10-methylenetetrahydrofolate reductase (NADH), EC 1.5.1.20
   2 H+ + 5,10-Methylenetetrahydrofolate + NADH => 5-Methyltetrahydrofolate + NAD+  (cytosol)
   Genes: WP_007622725.1

14. 5,10-methylenetetrahydrofolate reductase (NADH), EC 1.5.1.20
   H+ + 5,10-Methylenetetrahydrofolate + NADH => 5-Methyltetrahydrofolate + NAD+  (cytosol)
   Genes: WP_007622725.1

15. 5 10 methylenetetrahydrofolatereductase  NADPH, EC 1.5.1.20
   2 H+ + 5,10-Methylenetetrahydrofolate + NADPH => 5-Methyltetrahydrofolate + NADP+  (cytosol)
   Genes: WP_007622725.1

Genes: WP_007616620.1, WP_007619987.1, WP_007625245.1, WP_007622643.1, WP_007621053.1, WP_007623958.1, WP_007619537.1, WP_007623314.1, WP_007624647.1, WP_007623015.1, WP_007619983.1, WP_040509441.1, WP_083862784.1, WP_007619915.1, WP_007622725.1

Subsystem: Folate Metabolism